Sod2
Organism: Mus musculus (translated from human by orthology)
Evidence: text mining, prediction, high-throughput screens or automatic expansion of pathway diagrams; not curated as such by hand
Identifier: P09671
Protein name: Superoxide dismutase [Mn], mitochondrial

Text-mined or predicted regulation:
1. Tp53 (Cellular tumor antigen p53) induces transcription of Sod2 [ExTRI, GEREDB; PMID 10969820, 11313974, 15059885, 16740634, 20061391, 20601193, 20739073, 22009531, 23784082, 24047462]
2. Cebpb (CCAAT/enhancer-binding protein beta) induces transcription of Sod2 [ExTRI; PMID 16850160, 24248464, 9372929]
3. Nfkbib (NF-kappa-B inhibitor beta) induces transcription of Sod2 [ExTRI; PMID 15517870, 18769717]
4. Sp3 (Transcription factor Sp3) induces transcription of Sod2 [ExTRI, GEREDB; PMID 15706661, 15869407]
5. Atf1 (Cyclic AMP-dependent transcription factor ATF-1) induces transcription of Sod2 [ExTRI; PMID 18769717]
6. Cebpg (CCAAT/enhancer-binding protein gamma) induces transcription of Sod2 [ExTRI; PMID 9372929]
7. Elf4 (ETS-related transcription factor Elf-4) induces transcription of Sod2 [ExTRI; PMID 24068327]
8. Epas1 (Endothelial PAS domain-containing protein 1) induces transcription of Sod2 [ExTRI; PMID 17322295]
9. Fos (Protein c-Fos) induces transcription of Sod2 [ExTRI, PAZAR, DoRothEA confidence D; PMID 9067545]
10. Foxm1 induces transcription of Sod2 [GEREDB; PMID 19696738]
11. Hif1a (Hypoxia-inducible factor 1-alpha) induces transcription of Sod2 [ExTRI; PMID 23958427]
12. Kat5 (Histone acetyltransferase KAT5) represses transcription of Sod2 [GEREDB; PMID 10393559]
13. Nkx2-1 (Homeobox protein Nkx-2.1) induces transcription of Sod2 [ExTRI; PMID 23784082]
14. Ppard (Peroxisome proliferator-activated receptor delta) induces transcription of Sod2 [GEREDB; PMID 20075336]
15. Relb (Transcription factor RelB) induces transcription of Sod2 [GEREDB; PMID 20649549]
16. Tfap2b (Transcription factor AP-2-beta) induces transcription of Sod2 [ExTRI; PMID 11278550]
17. Transcription factors without a cited paper, each regulates transcription of Sod2: Arid2, Arid3a, Cebpz, Erg, Ets1, Etv4, Fli1, Foxk2, Foxp1, Foxp2, Gabpa, Gtf2b, Hbp1, Hmgn3, Hnf4g, Irf1, Irf2, Irf9, Klf1, Klf5, Kmt2a, Maz, Mbd1, Mxi1, Mycn, Nfya, Nr2c2, Nr2f6, Nrf1, Rara, Rfx5, Six5, Smad5, Snai2, Sox9, Srebf1, Srebf2, Tbp, Tgif2, Yy1, Zeb1, Zfp384, Zfx, Zhx1, Zhx2, Znf207 [ReMap, DoRothEA confidence D]; Bach1, Cebpd, Myc [ARACNe-GTEx, ReMap, DoRothEA confidence C]; Cebpa, Ctcf, Esr1, Foxa1, Tal1 [PAZAR, DoRothEA confidence D]; E2f1, E2f4, Hnf4a, Mitf [PAZAR, ReMap, DoRothEA confidence B]; Nfyb [HOCOMOCO, JASPAR, ReMap, DoRothEA confidence C]; Sp2 [JASPAR, ReMap, DoRothEA confidence C]; Stat1 [ARACNe-GTEx, PAZAR, ReMap, DoRothEA confidence B]